Organism: Parabacteroides distasonis ATCC 8503. Proteins placed by automatic annotation (unreviewed entries).

Member: mannonate dehydratase (EC 4.2.1.8). Genes: uxuA (BDI_0376, A6L8Z0)
  D-mannonate = 2-dehydro-3-deoxy-D-gluconate + H2O [RHEA:20097]
Member: glucuronate isomerase (EC 5.3.1.12). Genes: uxaC (BDI_3184, A6LGS6)
  aldehydo-D-galacturonate = keto-D-tagaturonate [RHEA:27702]
  D-glucuronate = D-fructuronate [RHEA:13049]

Pathway: pentose and glucuronate interconversion (carbohydrate metabolism) in Parabacteroides distasonis ATCC 8503.
